A KEGG organism pathway
Organism: Pocillopora damicornis (lace coral) (Eukaryotes > Animals > other Eumetazoa > Cnidarians)
Derived from the reference map by orthology, which does not show that the pathway is active here.

Reaction sequence 1
(1) Palmitoyl-CoA => trans-Hexadec-2-enoyl-CoA. Palmitoyl-CoA + FAD <=> trans-Hexadec-2-enoyl-CoA + FADH2 (R01279, EC 1.3.3.6, 1.3.8.7, 1.3.8.9). Catalysed by acyl-CoA oxidase: 113684416, 113682342, 113676114, 113673079, 113682820; acyl-CoA dehydrogenase: 113676993; very long chain acyl-CoA dehydrogenase: 113681975.
(2) trans-Hexadec-2-enoyl-CoA <=> (S)-3-Hydroxyhexadecanoyl-CoA. (S)-3-Hydroxyhexadecanoyl-CoA <=> trans-Hexadec-2-enoyl-CoA + H2O (R04738, EC 4.2.1.17). Catalysed by enoyl-CoA hydratase: 113678566; enoyl-CoA hydratase / long-chain 3-hydroxyacyl-CoA dehydrogenase: 113673361.
(3) (S)-3-Hydroxyhexadecanoyl-CoA <=> 3-Oxopalmitoyl-CoA. (S)-3-Hydroxyhexadecanoyl-CoA + NAD+ <=> 3-Oxopalmitoyl-CoA + NADH + H+ (R04737, EC 1.1.1.211, 1.1.1.35). Catalysed by 3-hydroxyacyl-CoA dehydrogenase: 113677957; enoyl-CoA hydratase / long-chain 3-hydroxyacyl-CoA dehydrogenase: 113673361.
(4) 3-Oxopalmitoyl-CoA <=> Tetradecanoyl-CoA + Acetyl-CoA. Tetradecanoyl-CoA + Acetyl-CoA <=> CoA + 3-Oxopalmitoyl-CoA (R03991, EC 2.3.1.16). Catalysed by acetyl-CoA acyltransferase 2: 113683043; acetyl-CoA acyltransferase: 113681545.
(5) Tetradecanoyl-CoA => trans-Tetradec-2-enoyl-CoA. Tetradecanoyl-CoA + FAD <=> trans-Tetradec-2-enoyl-CoA + FADH2 (R03990, EC 1.3.3.6, 1.3.8.7, 1.3.8.9). Catalysed by acyl-CoA oxidase: 113684416, 113682342, 113676114, 113673079, 113682820; acyl-CoA dehydrogenase: 113676993; very long chain acyl-CoA dehydrogenase: 113681975.
(6) trans-Tetradec-2-enoyl-CoA <=> (S)-3-Hydroxytetradecanoyl-CoA. (S)-3-Hydroxytetradecanoyl-CoA <=> trans-Tetradec-2-enoyl-CoA + H2O (R04740, EC 4.2.1.17). Catalysed by enoyl-CoA hydratase: 113678566; enoyl-CoA hydratase / long-chain 3-hydroxyacyl-CoA dehydrogenase: 113673361.
(7) (S)-3-Hydroxytetradecanoyl-CoA <=> 3-Oxotetradecanoyl-CoA. (S)-3-Hydroxytetradecanoyl-CoA + NAD+ <=> 3-Oxotetradecanoyl-CoA + NADH (R04739, EC 1.1.1.211, 1.1.1.35). Catalysed by 3-hydroxyacyl-CoA dehydrogenase: 113677957; enoyl-CoA hydratase / long-chain 3-hydroxyacyl-CoA dehydrogenase: 113673361.
(8) 3-Oxotetradecanoyl-CoA <=> Lauroyl-CoA + Acetyl-CoA. Lauroyl-CoA + Acetyl-CoA <=> CoA + 3-Oxotetradecanoyl-CoA (R03858, EC 2.3.1.16). Catalysed by acetyl-CoA acyltransferase 2: 113683043; acetyl-CoA acyltransferase: 113681545.
(9) Lauroyl-CoA => 2-trans-Dodecenoyl-CoA. Lauroyl-CoA + FAD <=> 2-trans-Dodecenoyl-CoA + FADH2 (R03857, EC 1.3.3.6, 1.3.8.7). Catalysed by acyl-CoA oxidase: 113684416, 113682342, 113676114, 113673079, 113682820; acyl-CoA dehydrogenase: 113676993.
(10) 2-trans-Dodecenoyl-CoA <=> (S)-3-Hydroxydodecanoyl-CoA. (S)-3-Hydroxydodecanoyl-CoA <=> 2-trans-Dodecenoyl-CoA + H2O (R04170, EC 4.2.1.17). Catalysed by enoyl-CoA hydratase: 113678566; enoyl-CoA hydratase / long-chain 3-hydroxyacyl-CoA dehydrogenase: 113673361.
(11) (S)-3-Hydroxydodecanoyl-CoA <=> 3-Oxododecanoyl-CoA. (S)-3-Hydroxydodecanoyl-CoA + NAD+ <=> 3-Oxododecanoyl-CoA + NADH + H+ (R04741, EC 1.1.1.211, 1.1.1.35). Catalysed by 3-hydroxyacyl-CoA dehydrogenase: 113677957; enoyl-CoA hydratase / long-chain 3-hydroxyacyl-CoA dehydrogenase: 113673361.
(12) 3-Oxododecanoyl-CoA <=> Decanoyl-CoA + Acetyl-CoA. Decanoyl-CoA + Acetyl-CoA <=> CoA + 3-Oxododecanoyl-CoA (R04742, EC 2.3.1.16). Catalysed by acetyl-CoA acyltransferase 2: 113683043; acetyl-CoA acyltransferase: 113681545.
(13) Decanoyl-CoA => trans-Dec-2-enoyl-CoA. Decanoyl-CoA + FAD <=> trans-Dec-2-enoyl-CoA + FADH2 (R04754, EC 1.3.3.6, 1.3.8.7). Catalysed by acyl-CoA oxidase: 113684416, 113682342, 113676114, 113673079, 113682820; acyl-CoA dehydrogenase: 113676993.
(14) trans-Dec-2-enoyl-CoA <=> (S)-Hydroxydecanoyl-CoA. (S)-Hydroxydecanoyl-CoA <=> trans-Dec-2-enoyl-CoA + H2O (R04744, EC 4.2.1.17). Catalysed by enoyl-CoA hydratase: 113678566; enoyl-CoA hydratase / long-chain 3-hydroxyacyl-CoA dehydrogenase: 113673361.
(15) (S)-Hydroxydecanoyl-CoA <=> 3-Oxodecanoyl-CoA. (S)-Hydroxydecanoyl-CoA + NAD+ <=> 3-Oxodecanoyl-CoA + NADH + H+ (R04743, EC 1.1.1.211, 1.1.1.35). Catalysed by 3-hydroxyacyl-CoA dehydrogenase: 113677957; enoyl-CoA hydratase / long-chain 3-hydroxyacyl-CoA dehydrogenase: 113673361.
(16) 3-Oxodecanoyl-CoA <=> Octanoyl-CoA + Acetyl-CoA. Octanoyl-CoA + Acetyl-CoA <=> CoA + 3-Oxodecanoyl-CoA (R03778, EC 2.3.1.16). Catalysed by acetyl-CoA acyltransferase 2: 113683043; acetyl-CoA acyltransferase: 113681545.
(17) Octanoyl-CoA => trans-Oct-2-enoyl-CoA. Octanoyl-CoA + FAD <=> trans-Oct-2-enoyl-CoA + FADH2 (R03777, EC 1.3.3.6, 1.3.8.7). Catalysed by acyl-CoA oxidase: 113684416, 113682342, 113676114, 113673079, 113682820; acyl-CoA dehydrogenase: 113676993.
(18) trans-Oct-2-enoyl-CoA <=> (S)-3-Hydroxyoctanoyl-CoA. (S)-3-Hydroxyoctanoyl-CoA <=> trans-Oct-2-enoyl-CoA + H2O (R04746, EC 4.2.1.17). Catalysed by enoyl-CoA hydratase: 113678566; enoyl-CoA hydratase / long-chain 3-hydroxyacyl-CoA dehydrogenase: 113673361.
(19) (S)-3-Hydroxyoctanoyl-CoA <=> 3-Oxooctanoyl-CoA. (S)-3-Hydroxyoctanoyl-CoA + NAD+ <=> 3-Oxooctanoyl-CoA + NADH + H+ (R04745, EC 1.1.1.211, 1.1.1.35). Catalysed by 3-hydroxyacyl-CoA dehydrogenase: 113677957; enoyl-CoA hydratase / long-chain 3-hydroxyacyl-CoA dehydrogenase: 113673361.
(20) 3-Oxooctanoyl-CoA <=> Hexanoyl-CoA + Acetyl-CoA. Hexanoyl-CoA + Acetyl-CoA <=> CoA + 3-Oxooctanoyl-CoA (R04747, EC 2.3.1.16). Catalysed by acetyl-CoA acyltransferase 2: 113683043; acetyl-CoA acyltransferase: 113681545.
(21) Hexanoyl-CoA => trans-Hex-2-enoyl-CoA. Hexanoyl-CoA + FAD <=> trans-Hex-2-enoyl-CoA + FADH2 (R04751, EC 1.3.3.6, 1.3.8.1, 1.3.8.5, 1.3.8.7). Catalysed by acyl-CoA oxidase: 113684416, 113682342, 113676114, 113673079, 113682820; butyryl-CoA dehydrogenase: 113665142; acyl-CoA dehydrogenase: 113676993; short-chain 2-methylacyl-CoA dehydrogenase: 113681854.
(22) trans-Hex-2-enoyl-CoA <=> (S)-Hydroxyhexanoyl-CoA. (S)-Hydroxyhexanoyl-CoA <=> trans-Hex-2-enoyl-CoA + H2O (R04749, EC 4.2.1.17). Catalysed by enoyl-CoA hydratase: 113678566; enoyl-CoA hydratase / long-chain 3-hydroxyacyl-CoA dehydrogenase: 113673361.
(23) (S)-Hydroxyhexanoyl-CoA <=> 3-Oxohexanoyl-CoA. (S)-Hydroxyhexanoyl-CoA + NAD+ <=> 3-Oxohexanoyl-CoA + NADH + H+ (R04748, EC 1.1.1.211, 1.1.1.35). Catalysed by 3-hydroxyacyl-CoA dehydrogenase: 113677957; enoyl-CoA hydratase / long-chain 3-hydroxyacyl-CoA dehydrogenase: 113673361.
(24) 3-Oxohexanoyl-CoA <=> Butanoyl-CoA + Acetyl-CoA. Acetyl-CoA + Butanoyl-CoA <=> CoA + 3-Oxohexanoyl-CoA (R01177, EC 2.3.1.16, 2.3.1.9). Catalysed by acetyl-CoA C-acetyltransferase: 113678796, 113671983; acetyl-CoA acyltransferase 2: 113683043; acetyl-CoA acyltransferase: 113681545.
(25) Butanoyl-CoA => Crotonoyl-CoA. Butanoyl-CoA + FAD <=> FADH2 + Crotonoyl-CoA (R01175, EC 1.3.3.6, 1.3.8.1, 1.3.8.7). Catalysed by acyl-CoA oxidase: 113684416, 113682342, 113676114, 113673079, 113682820; butyryl-CoA dehydrogenase: 113665142; acyl-CoA dehydrogenase: 113676993; short-chain 2-methylacyl-CoA dehydrogenase: 113681854.
(26) Crotonoyl-CoA <=> (S)-3-Hydroxybutanoyl-CoA. (S)-3-Hydroxybutanoyl-CoA <=> Crotonoyl-CoA + H2O (R03026, EC 4.2.1.17). Catalysed by enoyl-CoA hydratase: 113678566; enoyl-CoA hydratase / long-chain 3-hydroxyacyl-CoA dehydrogenase: 113673361.
(27) (S)-3-Hydroxybutanoyl-CoA <=> Acetoacetyl-CoA. (S)-3-Hydroxybutanoyl-CoA + NAD+ <=> Acetoacetyl-CoA + NADH + H+ (R01975, EC 1.1.1.35). Catalysed by 3-hydroxyacyl-CoA dehydrogenase: 113677957.
(28) Acetoacetyl-CoA <=> Acetyl-CoA. 2 Acetyl-CoA <=> CoA + Acetoacetyl-CoA (R00238, EC 2.3.1.16, 2.3.1.9). Catalysed by acetyl-CoA C-acetyltransferase: 113678796, 113671983; acetyl-CoA acyltransferase 2: 113683043; acetyl-CoA acyltransferase: 113681545.

Further reactions
* Hexadecanoic acid <=> Palmitoyl-CoA. ATP + Hexadecanoic acid + CoA <=> AMP + Palmitoyl-CoA + Diphosphate (R01280, EC 6.2.1.3). Catalysed by long-chain-fatty-acid---CoA ligase: 113677954, 113677955, 113677978, 113668766; long-chain-fatty-acid---CoA ligase: 113683410.
* L-Palmitoylcarnitine => Palmitoyl-CoA. Palmitoyl-CoA + L-Carnitine <=> CoA + L-Palmitoylcarnitine (R01923, EC 2.3.1.21). Catalysed by carnitine O-palmitoyltransferase 1, liver isoform: 113679199, 113676396; carnitine O-palmitoyltransferase 2: 113684833.
* Glutaryl-CoA => Crotonoyl-CoA. Glutaryl-CoA + FAD <=> FADH2 + Crotonoyl-CoA + CO2 (R02487, EC 1.3.8.6). Catalysed by glutaryl-CoA dehydrogenase: 113682919.
* cis,cis-3,6-Dodecadienoyl-CoA <=> trans,cis-Lauro-2,6-dienoyl-CoA (R04756, EC 5.3.3.8). Catalysed by Delta3-Delta2-enoyl-CoA isomerase: 113664638; Delta3-Delta2-enoyl-CoA isomerase: 113665868.
* Primary alcohol <=> Aldehyde. Primary alcohol + NAD+ <=> Aldehyde + NADH + H+ (R00623, EC 1.1.1.1). Catalysed by S-(hydroxymethyl)glutathione dehydrogenase / alcohol dehydrogenase: 113673866, 113675058.
* Aldehyde <=> Fatty acid. Aldehyde + NAD+ + H2O <=> Fatty acid + NADH + H+ (R00631, EC 1.2.1.3). Catalysed by aldehyde dehydrogenase (NAD+): 113684511, 113665085, 113677271; aldehyde dehydrogenase family 9 member A1: 113684365; aldehyde dehydrogenase family 7 member A1: 113675597.

Name of this pathway: Fatty acid degradation - Pocillopora damicornis (lace coral)
KEGG pathway pdam00071
Class: Metabolism > Lipid metabolism

Modules complete in this genome
* beta-Oxidation, acyl-CoA synthesis (M00086)
* beta-Oxidation (M00087)
